MapMan bin: Cell cycle organisation > DNA replication > initiation > MCM8-9 auxiliary complex
Species: Cenchrus purpureus
Database: MapMan bin assignment (PLAZA 5.0)
Identifier: 13.2.2.2
Parent bin: Cell cycle organisation > DNA replication > initiation
Child terms with annotated genes: Cell cycle organisation > DNA replication > initiation > MCM8-9 auxiliary complex > component MCM8 (2); Cell cycle organisation > DNA replication > initiation > MCM8-9 auxiliary complex > component MCM9 (2)

Cell cycle organisation > DNA replication > initiation > MCM8-9 auxiliary complex > component MCM8 (2):
GWHGAORA038208 GWHGAORA003258

Cell cycle organisation > DNA replication > initiation > MCM8-9 auxiliary complex > component MCM9 (2):
GWHGAORA053085, GWHGAORA016781
